AGORA2 Rodentibacter pneumotropicus DSM 21403: Vitamin B12 metabolism
Organism: Rodentibacter pneumotropicus DSM 21403
7 reactions and 2 genes.

1. Cobinamide adenyltransferase, EC 2.5.1.17
   ATP + Cobinamide + H+ <=> Adenosyl cobinamide + triphosphate(5-)  (cytosol)

2. Adenosyl cobinamide kinase, EC 2.7.1.156
   Adenosyl cobinamide + ATP => Adenosyl cobinamide phosphate + ADP + H+  (cytosol)

3. Adenosyl cobinamide phosphate guanyltransferase, EC 2.7.1.156
   Adenosyl cobinamide phosphate + GTP + H+ => Adenosine-GDP-cobinamide + Diphosphate  (cytosol)

4. Adenosylcobalamin 5-phosphate synthase, EC 3.1.3.73
   Adenosine-GDP-cobinamide + N1-(alpha-D-ribosyl)-5,6-dimethylbenzimidazole => Adenosylcobalamin + GMP + H+  (cytosol)

5. Oxygen Independent coproporphyrinogen-III oxidase, EC 1.3.99.22
   2 S-Adenosyl-L-methionine + Coproporphyrinogen III => 2 CO2 + 2 5-Deoxyadenosine + 2 L-methionine + Protoporphyrinogen IX  (cytosol)
   Genes: A3GE_RS0106965

6. protoporphyrinogen oxidase (anaerobic), EC 1.3.3.4
   3 Fumarate + Protoporphyrinogen IX => Protoporphyrin + 3 Succinate  (cytosol)
   Genes: A3GE_RS0104505

7. alpha-ribazole 5-phosphate phosphatase, EC 3.1.3.-
   N1-(5-Phospho-alpha-D-ribosyl)-5,6-dimethylbenzimidazole + H2O => phosphate + N1-(alpha-D-ribosyl)-5,6-dimethylbenzimidazole  (cytosol)